Organism: Campylobacter geochelonis. Proteins placed by automatic annotation (unreviewed entries).

Member: 6-carboxytetrahydropterin synthase (EC 4.1.2.50). Genes: ERS672216_00163 (A0A128EP70)
  7,8-dihydroneopterin 3'-triphosphate + H2O = 6-carboxy-5,6,7,8-tetrahydropterin + triphosphate + acetaldehyde + 2 H(+) [RHEA:27966]
Member: 7-carboxy-7-deazaguanine synthase (EC 4.3.99.3). Genes: queE (ERS672216_00164, A0A128ECZ4)
  6-carboxy-5,6,7,8-tetrahydropterin + H(+) = 7-carboxy-7-carbaguanine + NH4(+) [RHEA:27974]
Member: 7-cyano-7-deazaguanine synthase (EC 6.3.4.20). Genes: queC (ERS672216_01861, A0A128ES02)
  7-carboxy-7-carbaguanine + NH4(+) + 2 ATP = 7-cyano-7-carbaguanine + 2 AMP + 2 diphosphate + 2 H(+) [RHEA:27982]

Pathway: 7-cyano-7-deazaguanine biosynthesis (purine metabolism) in Campylobacter geochelonis.
